Exchange and demand reactions in Coprobacter secundus 177
Subsystem of EMBL GEMs Coprobacter secundus 177, a genome-scale metabolic model of Coprobacter secundus 177. It holds 125 reactions.

Boundary reactions, extracellular space, both ways: (S)-Propane-1,2-diol; D-Glucose; H2O; 2',3'-Cyclic AMP; 2',3'-Cyclic CMP; 2',3'-Cyclic GMP; 2',3'-Cyclic UMP; 2-Dehydro-D-gluconate; H+; 2-Phosphoglycolate; L-Leucine; 3-Methylbutanoic acid; Chloride; L-Arabinose; L Arabinitol; 4-Aminobutanoate; Acetaldehyde; Acetate; Choline; Phosphate; Adenosine; Inosine; Ammonium; Adenine; D-Alanyl-D-alanine; L-Asparagine; L-Glutamine; Cys-Gly; Maltose; Maltotriose; Starch n=1200 repeat units (300 repeat units amylose, 900 repeat units amylopectin, corresponds to potatoe starch); Amylose (n=300 repeat units, alpha-1,4-glc); Fe3+; Potassium; L-Proline; Methanol; Butyrate (n-C4:0); Calcium; Cellulose (n=4 repeating units); Choline sulfate; Citrate; Magnesium; Mn2+; Co2+; Zinc; Formate; CO2; Cu2+; O2; L-Glutamate; Cytidine; Deoxyadenosine; Deoxyinosine; Decanoate (n-C10:0); Deoxycytidine; Deoxyguanosine; Deoxyuridine; Celluose (n=500 repeating units, beta-1,4 glc); Phosphoethanolamine KDO(2)-lipid (A); D-Galacturonate; Ethanolamine; Ethanol; H2; Fe2+; Enterochelin; Fe-enterobactin; L-Fucose; Sn-Glycero-3-phosphoethanolamine; D-Galactose; Galactitol; D-Glucarate; D-Glucuronate; Beta-1,3/1,4-glucan (Barley, n=1500, Glc beta1->3,4 Glc); Beta-1,3/1,4-glucan (Barley, n=6, Glc beta1->3,4 Glc); Beta-1,3/1,4-glucan (Barley, n=4, Glc beta1->3,4 Glc); D-Glyceraldehyde; Glycine betaine; Glycolate; Glycogen (n=1500 repeat units) (glc alpha 1,4/6 glc); Glycerol; Guanosine; Guanine; Hydrogen sulfide; 4-Hydroxyphenylacetate; Hypoxanthine; L-Isoleucine; Indole; Myo-Inositol; KDO(2)-lipid IV(A); Alpha L Arabinan; Lactose; Laminaribiose; L-Lyxose; Mannotetraose; Melibiose; Undecaprenyl diphosphate; Methanesulfonate; Nitrite; Nitrate; Uridine; Undecaprenyl diphosphate galactose-rhamnose-mannose-abequose-acetyl; Octanoate (n-C8:0); Phenylacetic acid; Propionate (n-C3:0); L-Prolinylglycine; Putrescine; Pullulan (n=1200 repeat units, alpha-1,4 and alph-1,6 bounds); Pyruvate; Sulfate; L-Valine; Raffinose; Spermidine; Urea; L-Rhamnose; D-Sorbitol; D-tartrate; Thymidine; Toluene; Trehalose; Undecaprenyl phosphate; Xanthosine; Xylan (4 backbone units, 1 glcur side chain); Xylotriose; Xylobiose.

Boundary reactions, cytosol, leaves the system: 4-Hydroxy-benzyl alcohol.